Organism: Tarenaya hassleriana
Source: MapMan bin assignment (PLAZA 5.0)

Component COP1 (1):
THA.LOC104801011

Regulator component SPA (3):
THA.LOC104802058, THA.LOC104814910, THA.LOC104818079

MapMan bin: External stimuli response > light > red/far red light > substrate adaptor module of CUL4-DDB1 ubiquitin ligase complex
Identifier: 26.1.1.3
Parent bin: External stimuli response > light > red/far red light
Child terms with annotated genes: External stimuli response > light > red/far red light > substrate adaptor module of CUL4-DDB1 ubiquitin ligase complex > component COP1 (1); External stimuli response > light > red/far red light > substrate adaptor module of CUL4-DDB1 ubiquitin ligase complex > regulator component SPA (3)
